Two-component system - Methanoregula sp. SKADARSKE-2
KEGG pathway mesk02020
Organism: Methanoregula sp. SKADARSKE-2 (Prokaryotes > Archaea > Methanobacteriota > Methanoregula)
Projected from a reference pathway through KEGG orthologs, so not all of it need apply to this organism.
Only part of this genome's gene assignments is listed here.
Class: Environmental Information Processing > Signal transduction

Two-component signal transduction systems enable bacteria to sense, respond, and adapt to changes in their environment or in their intracellular state. Each two-component system consists of a sensor protein-histidine kinase (HK) and a response regulator (RR). In the prototypical two-component pathway, the sensor HK phosphorylates its own conserved His residue in response to a signal(s) in the environment. Subsequently, the phosphoryl group of HK is transferred onto a specific Asp residue on the RR. The activated RR can then effect changes in cellular physiology, often by regulating gene expression. Two-component pathways thus often enable cells to sense and respond to stimuli by inducing changes in transcription.

Genes:
- METHP_00741: acetyl-CoA C-acetyltransferase [K00626; EC 2.3.1.9]
